# Protein processing in endoplasmic reticulum - Luteimonas chenhongjianii
KEGG pathway lum04141
Organism: Luteimonas chenhongjianii (Prokaryotes > Bacteria > other Gammaproteobacteria > Luteimonas)
Projected from a reference pathway through KEGG orthologs, so not all of it need apply to this organism.
Only part of this genome's gene assignments is listed here.
Class: Genetic Information Processing > Folding, sorting and degradation

Genes
* CNR27_02670: molecular chaperone HtpG [K04079]
* CNR27_10120: heat-shock protein [K13993]
